Thiamine diphosphate biosynthesis in Pseudomonas batumici

Class: Cofactor biosynthesis. Proteins placed by automatic annotation (unreviewed entries).

Sub-pathway: thiamine phosphate from 4-amino-2-methyl-5-diphosphomethylpyrimidine and 4-methyl-5-(2-phosphoethyl)-thiazole
Step 1 of 1: thiamine phosphate synthase (EC 2.5.1.3). Genes: thiE (UCMB321_4793, A0A0C2HWJ0)
  4-methyl-5-(2-phosphooxyethyl)-thiazole + 4-amino-2-methyl-5-(diphosphooxymethyl)pyrimidine + H(+) = thiamine phosphate + diphosphate [RHEA:22328]
  2-[(2R,5Z)-2-carboxy-4-methylthiazol-5(2H)-ylidene]ethyl phosphate + 4-amino-2-methyl-5-(diphosphooxymethyl)pyrimidine + 2 H(+) = thiamine phosphate + CO2 + diphosphate [RHEA:47844]
  2-(2-carboxy-4-methylthiazol-5-yl)ethyl phosphate + 4-amino-2-methyl-5-(diphosphooxymethyl)pyrimidine + 2 H(+) = thiamine phosphate + CO2 + diphosphate [RHEA:47848]

Sub-pathway: thiamine diphosphate from thiamine phosphate
Step 1 of 1: thiamine-phosphate kinase (EC 2.7.4.16). Genes: thiL (UCMB321_4870, A0A0C2HVX9)
  thiamine phosphate + ATP = thiamine diphosphate + ADP [RHEA:15913]

Not placed at a step:
Member: tRNA uracil 4-sulfurtransferase (EC 2.8.1.4). Genes: thiI (UCMB321_0480, A0A0C2F502)
  [ThiI sulfur-carrier protein]-S-sulfanyl-L-cysteine + a uridine in tRNA + 2 reduced [2Fe-2S]-[ferredoxin] + ATP + H(+) = [ThiI sulfur-carrier protein]-L-cysteine + a 4-thiouridine in tRNA + 2 oxidized [2Fe-2S]-[ferredoxin] + AMP + diphosphate [RHEA:24176]
  [ThiS sulfur-carrier protein]-C-terminal Gly-Gly-AMP + S-sulfanyl-L-cysteinyl-[cysteine desulfurase] + AH2 = [ThiS sulfur-carrier protein]-C-terminal-Gly-aminoethanethioate + L-cysteinyl-[cysteine desulfurase] + A + AMP + 2 H(+) [RHEA:43340]
Member: phosphomethylpyrimidine synthase (EC 4.1.99.17). Genes: thiC (UCMB321_0628, A0A0C2IL82)
  5-amino-1-(5-phospho-beta-D-ribosyl)imidazole + S-adenosyl-L-methionine = 4-amino-2-methyl-5-(phosphooxymethyl)pyrimidine + CO + 5'-deoxyadenosine + formate + L-methionine + 3 H(+) [RHEA:24840]
Member: thiazole synthase (EC 2.8.1.10). Genes: thiG (UCMB321_5156, A0A0C2EQI4)
  [ThiS sulfur-carrier protein]-C-terminal-Gly-aminoethanethioate + 2-iminoacetate + 1-deoxy-D-xylulose 5-phosphate = [ThiS sulfur-carrier protein]-C-terminal Gly-Gly + 2-[(2R,5Z)-2-carboxy-4-methylthiazol-5(2H)-ylidene]ethyl phosphate + 2 H2O + H(+) [RHEA:26297]
Other members. Genes: UCMB321_4792 (A0A0C2I3J0), UCMB321_4699 (A0A0C2I8N4)
